Organism: Cardamine hirsuta
Source: MapMan bin assignment (PLAZA 5.0)

Genes assigned to this bin (4):
CARHR145750 CARHR173810 CARHR194050 CARHR223900

MapMan bin: Multi-process regulation > RAM (Regulation of Ace2 and Morphogenesis) signalling > scaffold component (MO25)
Identifier: 27.12.4
Parent bin: Multi-process regulation > RAM (Regulation of Ace2 and Morphogenesis) signalling
